Propanoate degradation in Brevibacterium picturae

Class: Organic acid metabolism. Proteins placed by automatic annotation (unreviewed entries).

Member: aconitate hydratase (EC 4.2.1.3). Genes: SAMN04489751_3570 (A0A1H1X2J6)
  citrate = D-threo-isocitrate [RHEA:10336]
Member: methylisocitrate lyase (EC 4.1.3.30). Genes: SAMN04489751_0702 (A0A1H1MN23)
  (2S,3R)-3-hydroxybutane-1,2,3-tricarboxylate = pyruvate + succinate [RHEA:16809]
Member: 3-isopropylmalate dehydratase (EC 4.2.1.33). Genes: leuC (SAMN04489751_3256, A0A1H1W7C7)
  (2R,3S)-3-isopropylmalate = (2S)-2-isopropylmalate [RHEA:32287]
